A KEGG organism pathway
Organism: Borrelia finlandensis (Prokaryotes > Bacteria > Spirochaetota > Borreliella)
Derived from the reference map by orthology, which does not show that the pathway is active here.

Interactions and regulation (reference wiring, genes placed by orthology)
* Key: -> activation, -| inhibition, => induced expression, =| repressed expression, --- binding, -+- dissociation, ..> indirect effect, -/- lost interaction, ... state change.
* Orthophosphate is linked to the complex of pstB + pstA + pstC + QIA19_01600 [pstS] (relation type not given)
* Spermidine/Putrescine is linked to the complex of QIA19_03770 [potA] + QIA19_03765 [potB] + QIA19_03760 [potC] + QIA19_03755 [potD] (relation type not given)
* Lipoprotein is linked to the complex of QIA19_00925 [lolD] + QIA19_00920 [lolC_E_F]/QIA19_00930 [lolC_E_F] (relation type not given)
* Lipopolysaccharide is linked to the complex of lptB + QIA19_04615 [lptG] + QIA19_04610 [lptF] (relation type not given)
* Betaine/Choline/L-Proline is linked to the complex of QIA19_01250 [proV] + QIA19_01245 [proW] + QIA19_01240 [proX] (relation type not given)
* Oligopeptide is linked to the complex of QIA19_02180 [oppF] + QIA19_02175 [oppD] + QIA19_02170 [oppC] + QIA19_02165 [oppB] + QIA19_00075 [oppA] group (QIA19_00075 [oppA], QIA19_00345 [oppA], QIA19_02150 [oppA], QIA19_02155 [oppA], QIA19_02160 [oppA]) (relation type not given)
* Adenosine/Inosine/Uridine is linked to the complex of bmpB group (bmpB, bmpA, bmpC, bmpD) + QIA19_03955 [nupC] + QIA19_03945 [nupA] + QIA19_03950 [nupB] (relation type not given)

Genes
* QIA19_03755: ABC transporter substrate-binding protein [K11069]
* QIA19_03760: ABC transporter permease [K11070]
* QIA19_03765: ABC transporter permease [K11071]
* QIA19_03770: ABC transporter ATP-binding protein [K11072; EC 7.6.2.11]
* QIA19_01240: glycine betaine ABC transporter substrate-binding protein [K02002]
* QIA19_01245: ABC transporter permease [K02001]
* QIA19_01250: ATP-binding cassette domain-containing protein [K02000; EC 7.6.2.9]
* bmpB (QIA19_02405): nucleoside ABC transporter substrate-binding protein BmpB [K07335]
* bmpA (QIA19_02410): nucleoside ABC transporter substrate-binding protein BmpA [K07335]
* bmpC (QIA19_02415): nucleoside ABC transporter substrate-binding protein BmpC [K07335]
* bmpD (QIA19_02420): nucleoside ABC transporter substrate-binding protein BmpD [K07335]
* QIA19_03950: ABC transporter permease [K23535]
* QIA19_03955: ABC transporter permease [K23536]
* QIA19_03945: ABC transporter ATP-binding protein [K23537]
* QIA19_01600: extracellular solute-binding protein [K02040]
* pstC (QIA19_01605): phosphate ABC transporter permease subunit PstC [K02037]
* pstA (QIA19_01610): phosphate ABC transporter permease PstA [K02038]
* pstB (QIA19_01615): phosphate ABC transporter ATP-binding protein PstB [K02036; EC 7.3.2.1]
* QIA19_00075: peptide ABC transporter substrate-binding protein [K15580]
* QIA19_00345: peptide ABC transporter substrate-binding protein [K15580]
* QIA19_02150: peptide ABC transporter substrate-binding protein [K15580]
* QIA19_02155: peptide ABC transporter substrate-binding protein [K15580]
* QIA19_02160: peptide ABC transporter substrate-binding protein [K15580]
* QIA19_02165: ABC transporter permease [K15581]
* QIA19_02170: ABC transporter permease subunit [K15582]
* QIA19_02175: ABC transporter ATP-binding protein [K15583]
* QIA19_02180: ATP-binding cassette domain-containing protein [K10823]
* QIA19_00920: ABC transporter permease [K09808]
* QIA19_00930: ABC transporter permease [K09808]
* QIA19_00925: ABC transporter ATP-binding protein [K09810; EC 7.6.2.-]
* QIA19_04610: LptF/LptG family permease [K07091]
* QIA19_04615: LptF/LptG family permease [K11720]
* lptB (QIA19_02870): LPS export ABC transporter ATP-binding protein [K06861; EC 7.5.2.5]

This pathway is ABC transporters - Borrelia finlandensis.
KEGG pathway bff02010
Class: Environmental Information Processing > Membrane transport
